Pathway: Propanoate metabolism - Crassaminicella thermophila
KEGG pathway crs00640
Organism: Crassaminicella thermophila (Prokaryotes > Bacteria > Clostridia > Crassaminicella)
Genes are placed on KEGG's reference pathway by orthology. The organism may not use every step.
Class: Metabolism > Carbohydrate metabolism

## Propanoyl-CoA metabolism, propanoyl-CoA => succinyl-CoA (module M00741, partly present)
Step 1: Propanoyl-CoA => (S)-Methylmalonyl-CoA. Reaction R01859. No gene is listed for this step.
Step 2: (S)-Methylmalonyl-CoA <=> (R)-Methylmalonyl-CoA. (R)-Methylmalonyl-CoA <=> (S)-Methylmalonyl-CoA (R02765, EC 5.1.99.1). Catalysed by methylmalonyl-CoA/ethylmalonyl-CoA epimerase: mce (FQB35_01265).
Step 3: (R)-Methylmalonyl-CoA <=> Succinyl-CoA (R00833, EC 5.4.99.2). Catalysed by methylmalonyl-CoA mutase, N-terminal domain: FQB35_01250; methylmalonyl-CoA mutase, C-terminal domain: FQB35_01255.

## Further reactions
Propanoyl-CoA <=> Propenoyl-CoA. Electron-transferring flavoprotein + Propanoyl-CoA <=> Reduced electron-transferring flavoprotein + Propenoyl-CoA (R04432, EC 1.3.8.1). Catalysed by butyryl-CoA dehydrogenase: FQB35_12695.
Oxaloacetate + Propanoyl-CoA <=> 2-Methylcitrate. 2-Methylcitrate + CoA <=> Propanoyl-CoA + Oxaloacetate + H2O (R00931, EC 2.3.3.5). Catalysed by 2-methylcitrate synthase: FQB35_02975.
Propanoyl phosphate <=> Propanoyl-CoA. Propanoyl-CoA + Orthophosphate <=> Propanoyl phosphate + CoA (R00921, EC 2.3.1.8). Catalysed by putative phosphotransacetylase: FQB35_03290, FQB35_05885, FQB35_10045.
2-Oxobutanoate <=> Propanoyl-CoA. 2-Oxobutanoate + CoA <=> Propanoyl-CoA + Formate (R06987, EC 2.3.1.54). Catalysed by formate C-acetyltransferase: pflB (FQB35_05640).
Enzyme N6-(dihydrolipoyl)lysine => Enzyme N6-(lipoyl)lysine. Enzyme N6-(dihydrolipoyl)lysine + NAD+ <=> Enzyme N6-(lipoyl)lysine + NADH + H+ (R07618, EC 1.8.1.4). Catalysed by dihydrolipoyl dehydrogenase: lpdA (FQB35_02735), FQB35_12375.
Propanoate <=> Propanoyl phosphate. ATP + Propanoate <=> ADP + Propanoyl phosphate (R01353, EC 2.7.2.1). Catalysed by acetate kinase: FQB35_06310.
beta-Alanine <=> 3-Oxopropanoate. beta-Alanine + 2-Oxoglutarate <=> 3-Oxopropanoate + L-Glutamate (R00908, EC 2.6.1.120). Catalysed by beta-alanine---2-oxoglutarate transaminase: FQB35_11655.
Glycerone phosphate => Methylglyoxal. Glycerone phosphate <=> Methylglyoxal + Orthophosphate (R01016, EC 4.2.3.3). Catalysed by methylglyoxal synthase: mgsA (FQB35_07865).
